Organism: Paenisporosarcina cavernae K2R23-3, genome GCF_003595195.1 (Bacilli); 7 of 9 orthologous groups of one pathway present.

- FolE, GTP cyclohydrolase I (COG0302; EC 3.5.4.16): D3873_RS05605 (WP_119883123.1, 189 aa)
  GTP + H2O = 7,8-dihydroneopterin 3'-triphosphate + formate + H(+)
- NIF3, GTP cyclohydrolase II (COG0327; EC 3.5.4.16): D3873_RS06760 (WP_119883338.1, 372 aa)
  GTP + H2O = 7,8-dihydroneopterin 3'-triphosphate + formate + H(+)
- FolB, Dihydroneopterin aldolase (COG1539; EC 4.1.2.25): D3873_RS12965 (WP_119884386.1, 122 aa)
  7,8-dihydroneopterin = 6-hydroxymethyl-7,8-dihydropterin + glycolaldehyde
- FolK, 7,8-dihydro-6-hydroxymethylpterin-pyrophosphokinase (COG0801; EC 2.7.6.3): D3873_RS12960 (WP_119884385.1, 172 aa)
  6-hydroxymethyl-7,8-dihydropterin + ATP = (7,8-dihydropterin-6-yl)methyl diphosphate + AMP + H(+)
- FolP, Dihydropteroate synthase (COG0294; EC 2.5.1.15): D3873_RS12970 (WP_119884387.1, 270 aa)
  (7,8-dihydropterin-6-yl)methyl diphosphate + 4-aminobenzoate = 7,8-dihydropteroate + diphosphate
- FolC, Folylpolyglutamate synthase/Dihydrofolate synthase (COG0285; EC 6.3.2.12;EC 6.3.2.17): D3873_RS07600 (WP_119883501.1, 407 aa)
  7,8-dihydropteroate + L-glutamate + ATP = 7,8-dihydrofolate + ADP + phosphate + H(+); (6S)-5,6,7,8-tetrahydrofolyl-(gamma-L-Glu)(n) + L-glutamate + ATP = (6S)-5,6,7,8-tetrahydrofolyl-(gamma-L-Glu)(n+1) + ADP + phosphate + H(+)
- FolA, Dihydrofolate reductase (COG0262; EC 1.5.1.3): D3873_RS01235 (WP_119882303.1, 176 aa), D3873_RS05930 (WP_119883185.1, 162 aa), D3873_RS09465 (WP_119883806.1, 191 aa), D3873_RS09470 (WP_119883807.1, 186 aa)
  (6S)-5,6,7,8-tetrahydrofolate + NADP(+) = 7,8-dihydrofolate + NADPH + H(+)
Not found in this genome: FolE2 (COG1469), PhoA (COG1785)

Pathway or system: Folate biosynthesis.
